One subsystem of EMBL GEMs Halobacteriovorax marinus SJ, a genome-scale metabolic model of Halobacteriovorax marinus SJ: 12 reactions and 9 genes.
The model file names no subsystems; reactions are grouped by the subsystem or pathway that their identifiers have in BiGG, VMH, KEGG or MetaCyc, so a group may be only a fragment of its pathway.

1. N-Acetylneuraminate pyruvate-lyase, EC 2.5.1.56
   N-Acetyl-D-mannosamine + H2O + Phosphoenolpyruvate => N-Acetylneuraminate + Phosphate  (cytosol)
   Genes: WP_014243067.1

2. Murein D,D-carboxypeptidase (murein5p3p) (periplasm), EC 3.4.16.4
   H2O + Two linked disacharide pentapeptide and tripeptide murein units (uncrosslinked, middle of chain) => D-Alanine + Two linked disacharide tetrapeptide and tripeptide murein units (uncrosslinked, middle of chain)  (periplasm)
   Genes: WP_014245173.1

3. Murein polymerizing transglycosylase
   2 Undecaprenyl-diphospho-N-acetylmuramoyl-(N-acetylglucosamine)-L-ala-D-glu-meso-2,6-diaminopimeloyl-D-ala-D-ala [cytosol] => 2 H+ [cytosol] + 2 Undecaprenyl diphosphate [cytosol] + Two linked disacharide pentapeptide murein units (uncrosslinked, middle of chain) [periplasm]
   Genes: WP_014242789.1 or WP_014245860.1 or WP_044557735.1 or (WP_014243235.1 and WP_044557735.1)

4. Murein crosslinking transpeptidase 1A:(A2pm->D-ala) (periplasm)
   Two linked disacharide pentapeptide murein units (uncrosslinked, middle of chain) => D-Alanine + Two disacharide linked murein units, pentapeptide crosslinked tetrapeptide (A2pm->D-ala) (middle of chain)  (periplasm)
   Genes: WP_014242831.1 or WP_014245458.1 or WP_044557735.1

5. Murein D,D-carboxypeptidase (murein5px4p) (periplasm), EC 3.4.16.4
   H2O + Two disacharide linked murein units, pentapeptide crosslinked tetrapeptide (A2pm->D-ala) (middle of chain) => D-Alanine + Two disacharide linked murein units, tetrapeptide corsslinked tetrapeptide (A2pm->D-ala) (middle of chain)  (periplasm)
   Genes: WP_014245173.1

6. Murein crosslinking transpeptidase 1B:(A2pm->A2pm) (periplasm)
   Two linked disacharide pentapeptide murein units (uncrosslinked, middle of chain) => D-Alanyl-D-alanine + Two disacharide linked murein units, pentapeptide corsslinked tripeptide (A2pm->A2pm) (middle of chain)  (periplasm)
   Genes: WP_014242831.1 or WP_014245458.1 or WP_044557735.1

7. Murein L,D-carboxypeptidase (murein5px3p) (periplasm), EC 3.4.17.13
   H2O + Two disacharide linked murein units, pentapeptide corsslinked tripeptide (A2pm->A2pm) (middle of chain) => D-Alanyl-D-alanine + Two disacharide linked murein units, tripeptide crosslinked tripeptide (A2pm->A2pm) (middle of chain)  (periplasm)

8. Murein D,D-carboxypeptidase (murein5p5p) (periplasm), EC 3.4.16.4
   H2O + Two linked disacharide pentapeptide murein units (uncrosslinked, middle of chain) => D-Alanine + Two linked disacharide pentapeptide and tetrapeptide murein units (uncrosslinked, middle of chain)  (periplasm)
   Genes: WP_014245173.1

9. Murein D,D-carboxypeptidase (murein5p4p) (periplasm), EC 3.4.16.4
   H2O + Two linked disacharide pentapeptide and tetrapeptide murein units (uncrosslinked, middle of chain) => D-Alanine + Two linked disacharide tetrapeptide murein units (uncrosslinked, middle of chain)  (periplasm)
   Genes: WP_014245173.1

10. Murein polymerizing transglycosylase 2 (three linked units)
   Undecaprenyl-diphospho-N-acetylmuramoyl-(N-acetylglucosamine)-L-ala-D-glu-meso-2,6-diaminopimeloyl-D-ala-D-ala [cytosol] + Two linked disacharide pentapeptide murein units (uncrosslinked, middle of chain) [periplasm] => H+ [cytosol] + Undecaprenyl diphosphate [cytosol] + Three linked disacharide pentapeptide murein units (uncrosslinked, middle of chain) [periplasm]
   Genes: WP_014244527.1 or WP_044557735.1 or (WP_014243235.1 and WP_044557735.1)

11. Murein crosslinking transpeptidase 1A:(A2pm->D-ala) (periplasm)
   Three linked disacharide pentapeptide murein units (uncrosslinked, middle of chain) => 2 D-Alanine + Three disacharide linked murein units (pentapeptide crosslinked tetrapeptide (A2pm->D-ala) tetrapeptide corsslinked tetrapeptide (A2pm->D-ala)) (middle of chain)  (periplasm)
   Genes: WP_014242831.1 or WP_014245458.1 or WP_044557735.1

12. Murein D,D-carboxypeptidase (murein5px4px4p) (periplasm), EC 3.4.16.4
   H2O + Three disacharide linked murein units (pentapeptide crosslinked tetrapeptide (A2pm->D-ala) tetrapeptide corsslinked tetrapeptide (A2pm->D-ala)) (middle of chain) => D-Alanine + Three disacharide linked murein units (tetrapeptide crosslinked tetrapeptide (A2pm->D-ala) & tetrapeptide corsslinked tetrapeptide (A2pm->D-ala)) (middle of chain)  (periplasm)
   Genes: WP_014245173.1

Subsystem: Murein Biosynthesis